MapMan bin: External stimuli response > symbiont > symbiosis signalling pathway > LysM receptor kinase (NFR5/NFP)
Species: Trifolium pratense
Database: MapMan bin assignment (PLAZA 5.0)
Identifier: 26.10.1.2
Parent bin: External stimuli response > symbiont > symbiosis signalling pathway

Genes assigned to this bin (2):
- TPR.G34476
- TPR.G25436
